MapMan bin: Phytohormone action > jasmonic acid > transport > jasmonic acid transporter (JAT)
Species: Glycine max
Database: MapMan bin assignment (MapMan store resource 533)
Identifier: 11.7.4.1
Parent bin: Phytohormone action > jasmonic acid > transport

Genes assigned to this bin (3):
- LOC100781319 (ABC transporter G family member 20)
- LOC100803426 (ABC transporter G family member 20)
- LOC100803658 (ABC transporter G family member 6)
